Organism: Manihot esculenta
Source: MapMan bin assignment (MapMan store resource 540)

Peroxisomal factor (4):
manes.05g039800, LOC110614628, LOC110616912, LOC110615828

PEX11-repression factor (1):
- LOC110611184 (FHA domain-containing protein At4g14490)

MapMan bin: Cell division > mitochondrion/peroxisome binary fission > peroxisome fission
Identifier: 13.6.6
Parent bin: Cell division > mitochondrion/peroxisome binary fission
Child terms with annotated genes: Cell division > mitochondrion/peroxisome binary fission > peroxisome fission > peroxisomal fission factor (PEX11) (4); Cell division > mitochondrion/peroxisome binary fission > peroxisome fission > PEX11-repression factor (FHA3) (1)
